A KEGG organism pathway
Organism: Anaerostipes rhamnosivorans (Prokaryotes > Bacteria > Clostridia > Anaerostipes)
Derived from the reference map by orthology, which does not show that the pathway is active here.

[Reaction sequence 1]
Step 1: GTP => Formamidopyrimidine nucleoside triphosphate. GTP + H2O <=> Formamidopyrimidine nucleoside triphosphate (R00428, EC 3.5.4.16). Catalysed by GTP cyclohydrolase IA: AR1Y2_1412.
Step 2: Formamidopyrimidine nucleoside triphosphate => 2,5-Diaminopyrimidine nucleoside triphosphate. Formamidopyrimidine nucleoside triphosphate + H2O <=> 2,5-Diaminopyrimidine nucleoside triphosphate + Formate (R05046, EC 3.5.4.16). Catalysed by GTP cyclohydrolase IA: AR1Y2_1412.
Step 3: 2,5-Diaminopyrimidine nucleoside triphosphate <=> 2,5-Diamino-6-(5'-triphosphoryl-3',4'-trihydroxy-2'-oxopentyl)-amino-4-oxopyrimidine (R05048, EC 3.5.4.16). Catalysed by GTP cyclohydrolase IA: AR1Y2_1412.
Step 4: 2,5-Diamino-6-(5'-triphosphoryl-3',4'-trihydroxy-2'-oxopentyl)-amino-4-oxopyrimidine => 7,8-Dihydroneopterin 3'-triphosphate. 7,8-Dihydroneopterin 3'-triphosphate + H2O <=> 2,5-Diamino-6-(5'-triphosphoryl-3',4'-trihydroxy-2'-oxopentyl)-amino-4-oxopyrimidine (R04639, EC 3.5.4.16). Catalysed by GTP cyclohydrolase IA: AR1Y2_1412.
Step 5: 7,8-Dihydroneopterin 3'-triphosphate => 6-Carboxy-5,6,7,8-tetrahydropterin. 7,8-Dihydroneopterin 3'-triphosphate + H2O <=> 6-Carboxy-5,6,7,8-tetrahydropterin + Acetaldehyde + Triphosphate (R09959, EC 4.1.2.50). Catalysed by 6-pyruvoyltetrahydropterin/6-carboxytetrahydropterin synthase: AR1Y2_1410.
Step 6: 6-Carboxy-5,6,7,8-tetrahydropterin => 7-Carboxy-7-carbaguanine. 6-Carboxy-5,6,7,8-tetrahydropterin <=> 7-Carboxy-7-carbaguanine + Ammonia (R10002, EC 4.3.99.3). Catalysed by 7-carboxy-7-deazaguanine synthase: AR1Y2_1411.
Step 7: 7-Carboxy-7-carbaguanine => 7-Cyano-7-carbaguanine. 2 ATP + Ammonia + 7-Carboxy-7-carbaguanine <=> 2 AMP + 2 Diphosphate + 7-Cyano-7-carbaguanine (R09978, EC 6.3.4.20). Catalysed by 7-cyano-7-deazaguanine synthase: AR1Y2_1413.
Step 8: 7-Cyano-7-carbaguanine => 7-Aminomethyl-7-carbaguanine. 7-Aminomethyl-7-carbaguanine + 2 NADP+ <=> 7-Cyano-7-carbaguanine + 2 NADPH + 2 H+ (R07605, EC 1.7.1.13). Catalysed by 7-cyano-7-deazaguanine reductase: AR1Y2_2974.

[Reaction sequence 2 (genes listed for only part of it)]
Step 1: GTP => Formamidopyrimidine nucleoside triphosphate. Reaction R00428 (AR1Y2_1412), as in step 1 of reaction sequence 1.
Step 2: Formamidopyrimidine nucleoside triphosphate => 2,5-Diaminopyrimidine nucleoside triphosphate. Reaction R05046 (AR1Y2_1412), as in step 2 of reaction sequence 1.
Step 3: 2,5-Diaminopyrimidine nucleoside triphosphate => 2,5-Diamino-6-(5'-triphosphoryl-3',4'-trihydroxy-2'-oxopentyl)-amino-4-oxopyrimidine. Reaction R05048 (AR1Y2_1412), as in step 3 of reaction sequence 1.
Step 4: 2,5-Diamino-6-(5'-triphosphoryl-3',4'-trihydroxy-2'-oxopentyl)-amino-4-oxopyrimidine => 7,8-Dihydroneopterin 3'-triphosphate. Reaction R04639 (AR1Y2_1412), as in step 4 of reaction sequence 1.
Step 5: 7,8-Dihydroneopterin 3'-triphosphate => Dihydroneopterin phosphate. Reaction R04638. No gene is listed for this step.
Step 6: Dihydroneopterin phosphate => 7,8-Dihydroneopterin. Reaction R04621. No gene is listed for this step.
Step 7: 7,8-Dihydroneopterin => 6-(Hydroxymethyl)-7,8-dihydropterin. 7,8-Dihydroneopterin <=> Glycolaldehyde + 6-(Hydroxymethyl)-7,8-dihydropterin (R03504, EC 4.1.2.25). Catalysed by dihydroneopterin aldolase / 2-amino-4-hydroxy-6-hydroxymethyldihydropteridine diphosphokinase: AR1Y2_0772.
Step 8: 6-(Hydroxymethyl)-7,8-dihydropterin => 6-Hydroxymethyl-7,8-dihydropterin diphosphate. ATP + 6-(Hydroxymethyl)-7,8-dihydropterin <=> AMP + 6-Hydroxymethyl-7,8-dihydropterin diphosphate (R03503, EC 2.7.6.3). Catalysed by dihydroneopterin aldolase / 2-amino-4-hydroxy-6-hydroxymethyldihydropteridine diphosphokinase: AR1Y2_0772.
Step 9: From the product of step 7: 6-(Hydroxymethyl)-7,8-dihydropterin => Dihydropteroate. 6-(Hydroxymethyl)-7,8-dihydropterin + 4-Aminobenzoate <=> Dihydropteroate + H2O (R03066, EC 2.5.1.15). Catalysed by dihydropteroate synthase: AR1Y2_0771.
Step 10: From the product of step 8: 6-Hydroxymethyl-7,8-dihydropterin diphosphate => Dihydropteroate. 6-Hydroxymethyl-7,8-dihydropterin diphosphate + 4-Aminobenzoate <=> Diphosphate + Dihydropteroate (R03067, EC 2.5.1.15). Catalysed by dihydropteroate synthase: AR1Y2_0771.
Step 11: Dihydropteroate => Dihydrofolate. ATP + Dihydropteroate + L-Glutamate <=> ADP + Orthophosphate + Dihydrofolate (R02237, EC 6.3.2.12, 6.3.2.17). Catalysed by dihydrofolate synthase / folylpolyglutamate synthase: AR1Y2_0769, AR1Y2_2806.
Step 12: Dihydrofolate <=> Tetrahydrofolate. Tetrahydrofolate + NAD+ <=> Dihydrofolate + NADH + H+ (R00936, EC 1.5.1.3). Catalysed by dihydrofolate reductase: AR1Y2_2727. Alternatively: Tetrahydrofolate + NADP+ <=> Dihydrofolate + NADPH + H+ (R00939, EC 1.5.1.3). Catalysed by dihydrofolate reductase: AR1Y2_2727.

[Further reactions]
GTP => 2,5-Diamino-6-(5-phospho-D-ribosylamino)pyrimidin-4(3H)-one. GTP + 4 H2O <=> Formate + 2,5-Diamino-6-(5-phospho-D-ribosylamino)pyrimidin-4(3H)-one + 2 Orthophosphate (R00425, EC 3.5.4.25). Catalysed by 3,4-dihydroxy 2-butanone 4-phosphate synthase / GTP cyclohydrolase II: AR1Y2_0785.
7,8-Dihydroneopterin 3'-triphosphate => 6-Pyruvoyltetrahydropterin. 7,8-Dihydroneopterin 3'-triphosphate <=> 6-Pyruvoyltetrahydropterin + Triphosphate (R04286, EC 4.2.3.12). Catalysed by 6-pyruvoyltetrahydropterin/6-carboxytetrahydropterin synthase: AR1Y2_1410.
GTP => (8S)-3',8-Cyclo-7,8-dihydroguanosine 5'-triphosphate. GTP + S-Adenosyl-L-methionine + Reduced acceptor <=> (8S)-3',8-Cyclo-7,8-dihydroguanosine 5'-triphosphate + 5'-Deoxyadenosine + L-Methionine + Acceptor (R09394, EC 4.1.99.22). Catalysed by GTP 3',8-cyclase: AR1Y2_1834.
(8S)-3',8-Cyclo-7,8-dihydroguanosine 5'-triphosphate => Precursor Z. (8S)-3',8-Cyclo-7,8-dihydroguanosine 5'-triphosphate + H2O <=> Precursor Z + Diphosphate (R11372, EC 4.6.1.17). Catalysed by cyclic pyranopterin monophosphate synthase: AR1Y2_2469.
4-(beta-D-Ribofuranosyl)aniline 5'-phosphate + 6-Hydroxymethyl-7,8-dihydropterin diphosphate => N-[(7,8-Dihydropterin-6-yl)methyl]-4-(beta-D-ribofuranosyl)aniline 5'-phosphate. 6-Hydroxymethyl-7,8-dihydropterin diphosphate + 4-(beta-D-Ribofuranosyl)aniline 5'-phosphate <=> N-[(7,8-Dihydropterin-6-yl)methyl]-4-(beta-D-ribofuranosyl)aniline 5'-phosphate + Diphosphate (R10339, EC 2.5.1.105). Catalysed by 7,8-dihydropterin-6-yl-methyl-4-(beta-D-ribofuranosyl)aminobenzene 5'-phosphate synthase: AR1Y2_2932.
Dihydrofolate <=> Folate. Dihydrofolate + NAD+ <=> Folate + NADH + H+ (R02235, EC 1.5.1.3). Catalysed by dihydrofolate reductase: AR1Y2_2727.
Folate => Tetrahydrofolate. Tetrahydrofolate + 2 NAD+ <=> Folate + 2 NADH + 2 H+ (R00937, EC 1.5.1.3). Catalysed by dihydrofolate reductase: AR1Y2_2727.
Tetrahydrofolate <=> THF-L-glutamate. ATP + Tetrahydrofolate + L-Glutamate <=> ADP + Orthophosphate + THF-L-glutamate (R00942, EC 6.3.2.17). Catalysed by dihydrofolate synthase / folylpolyglutamate synthase: AR1Y2_0769, AR1Y2_2806.
Folate => Tetrahydrofolate. Tetrahydrofolate + 2 NADP+ <=> Folate + 2 NADPH + 2 H+ (R00940, EC 1.5.1.3). Catalysed by dihydrofolate reductase: AR1Y2_2727.
Dihydrofolate <=> Folate. Dihydrofolate + NADP+ <=> Folate + NADPH + H+ (R02236, EC 1.5.1.3). Catalysed by dihydrofolate reductase: AR1Y2_2727.
7,8-Dihydrobiopterin => Tetrahydrobiopterin. Tetrahydrobiopterin + NADP+ <=> 7,8-Dihydrobiopterin + NADPH + H+ (R11765, EC 1.5.1.3). Catalysed by dihydrofolate reductase: AR1Y2_2727.
Molybdoenzyme molybdenum cofactor => Cytidylyl molybdenum cofactor. Molybdoenzyme molybdenum cofactor + CTP <=> Cytidylyl molybdenum cofactor + Diphosphate (R11582, EC 2.7.7.76). Catalysed by molybdenum cofactor cytidylyltransferase: AR1Y2_2076, AR1Y2_2448.
Chorismate => 4-Amino-4-deoxychorismate. Chorismate + L-Glutamine <=> 4-Amino-4-deoxychorismate + L-Glutamate (R01716, EC 2.6.1.85). Catalysed by para-aminobenzoate synthetase component II: AR1Y2_0525; para-aminobenzoate synthetase component I: AR1Y2_0526.
4-Amino-4-deoxychorismate => 4-Aminobenzoate. 4-Amino-4-deoxychorismate <=> 4-Aminobenzoate + Pyruvate (R05553, EC 4.1.3.38). Catalysed by 4-amino-4-deoxychorismate lyase: AR1Y2_0527.
THF-polyglutamate <=> THF-polyglutamate. ATP + THF-polyglutamate(n) + L-Glutamate <=> ADP + Orthophosphate + THF-polyglutamate(n+1) (R04241, EC 6.3.2.17). Catalysed by dihydrofolate synthase / folylpolyglutamate synthase: AR1Y2_0769, AR1Y2_2806.

Name of this pathway: Folate biosynthesis - Anaerostipes rhamnosivorans
KEGG pathway arf00790
Class: Metabolism > Metabolism of cofactors and vitamins

[Modules complete in this genome]
PreQ1 biosynthesis, GTP => 7-Aminomethyl-7-deazaguanine (M00988)
